EMBL GEMs Mangrovibacter phragmitis MP23: Lysine metabolism
Organism: Mangrovibacter phragmitis MP23
8 reactions and 7 genes.
The model file names no subsystems; reactions are grouped by the subsystem or pathway that their identifiers have in BiGG, VMH, KEGG or MetaCyc, so a group may be only a fragment of its pathway.

1. D Lysine2 oxoglutarate aminotransferase (DLYSOXGAT)
   2-Oxoglutarate + D-Lysine <-> D-Glutamate + 6-Amino-2-oxohexanoate  (cytosol)
   Genes: WP_064598018.1

2. D Lysinepyruvate aminotransferase (DLYSPYRAT)
   Pyruvate + D-Lysine <-> D-Alanine + 6-Amino-2-oxohexanoate  (cytosol)
   Genes: WP_064598018.1

3. Lysine oxygenase (LYSMO), EC 1.13.12.2
   L-Lysine + O2 -> CO2 + H+ + H2O + 5-Aminopentanamide  (cytosol)

4. APENTAMAH, EC 3.5.1.30
   H2O + 5-Aminopentanamide -> 5-Aminopentanoate + Ammonia  (cytosol)
   Genes: WP_064594652.1

5. 5-aminopentanoate:2-oxoglutarate aminotransferase (APTNAT), EC 2.6.1.48
   2-Oxoglutarate + 5-Aminopentanoate <-> L-Glutamate + 5-Oxopentanoate  (cytosol)
   Genes: WP_064600470.1

6. Glutarate-semialdehyde:NAD+ oxidoreductase (OXPTNDH), EC 1.2.1.20
   H2O + NAD+ + 5-Oxopentanoate -> 2 H+ + NADH + Glutarate  (cytosol)
   Genes: WP_036107273.1 or WP_064597861.1 or WP_064601178.1

7. Glutaryl-CoA synthetase (GLCOAS), EC 6.2.1.6
   ATP + CoA + Glutarate -> ADP + Phosphate + Glutaryl-CoA  (cytosol)
   Genes: WP_064596999.1

8. Glutaryl-CoA dehydrogenase (citosol) (GLUTCOADHc), EC 1.3.99.7
   FAD + H+ + Glutaryl-CoA -> Crotonoyl-CoA + CO2 + FADH2  (cytosol)